Pathway: Tryptophan metabolism - Periweissella cryptocerci
KEGG pathway wei00380
Organism: Periweissella cryptocerci (Prokaryotes > Bacteria > Bacilli > Periweissella)
Derived from the reference map by orthology, which does not show that the pathway is active here.
Only part of this genome's gene assignments is listed here.
Class: Metabolism > Amino acid metabolism

Reactions
* Indole-3-acetaldehyde => Indole-3-acetate. Indole-3-acetaldehyde + NAD+ + H2O <=> Indole-3-acetate + NADH + H+ (R02678, EC 1.2.1.3). Catalysed by aldehyde dehydrogenase (NAD+): EQG49_10440.
* 2-Oxoadipate => Glutaryl-CoA. 2-Oxoadipate + CoA + NAD+ <=> Glutaryl-CoA + CO2 + NADH + H+ (R01933, EC 1.2.1.-). Catalysed by dihydrolipoyl dehydrogenase: lpdA (EQG49_12050).
* Acetoacetyl-CoA => Acetyl-CoA. 2 Acetyl-CoA <=> CoA + Acetoacetyl-CoA (R00238, EC 2.3.1.9). Catalysed by acetyl-CoA C-acetyltransferase: EQG49_01355.
* 5-Hydroxyindoleacetaldehyde => 5-Hydroxyindoleacetate. 5-Hydroxyindoleacetaldehyde + NAD+ + H2O <=> 5-Hydroxyindoleacetate + H+ + NADH (R04903, EC 1.2.1.3). Catalysed by aldehyde dehydrogenase (NAD+): EQG49_10440.
